A KEGG organism pathway
Organism: Candidatus Tachikawaea gelatinosa (Prokaryotes > Bacteria > Enterobacteria > Tachikawaea)
The steps and any description are KEGG's general ones. This genome's genes are matched to them by orthology.
Only part of this genome's gene assignments is listed here.

Reactions
Nicotinate D-ribonucleotide <=> Deamino-NAD+. ATP + Nicotinate D-ribonucleotide <=> Diphosphate + Deamino-NAD+ (R03005, EC 2.7.7.18). Catalysed by nicotinate-nucleotide adenylyltransferase: nadD (TGUWTKB_2530).
Deamino-NAD+ => NAD+. ATP + Deamino-NAD+ + Ammonia <=> AMP + Diphosphate + NAD+ (R00189, EC 6.3.1.5). Catalysed by NAD+ synthase: nadE (TGUWTKB_2780).
Nicotinate D-ribonucleotide <=> Nicotinate. Nicotinate D-ribonucleotide + Diphosphate + ADP + Orthophosphate <=> Nicotinate + 5-Phospho-alpha-D-ribose 1-diphosphate + ATP + H2O + H+ (R01724, EC 6.3.4.21). Catalysed by nicotinate phosphoribosyltransferase: pncB (TGUWTKB_5080).
Nicotinamide D-ribonucleotide <=> NAD+. ATP + Nicotinamide D-ribonucleotide <=> Diphosphate + NAD+ (R00137, EC 2.7.7.18). Catalysed by nicotinate-nucleotide adenylyltransferase: nadD.
NAD+ => NADP+. ATP + NAD+ <=> ADP + NADP+ (R00104, EC 2.7.1.23). Catalysed by NAD+ kinase: yfjB (TGUWTKB_2420).

This pathway is Nicotinate and nicotinamide metabolism - Candidatus Tachikawaea gelatinosa.
KEGG pathway sbw00760
Class: Metabolism > Metabolism of cofactors and vitamins
